Organism: Oryza alta
Source: MapMan bin assignment (PLAZA 5.0)

Genes assigned to this bin (4):
GWHGAZTO085763, GWHGAZTO055784, GWHGAZTO036877, GWHGAZTO003423

MapMan bin: RNA biosynthesis > transcriptional regulation > transcription factor (ELF3)
Identifier: 15.5.27
Parent bin: RNA biosynthesis > transcriptional regulation
